One subsystem of EMBL GEMs Legionella fallonii LLAP 10, a genome-scale metabolic model of Legionella fallonii LLAP 10: 10 reactions and 13 genes.
The model file names no subsystems; reactions are grouped by the subsystem or pathway that their identifiers have in BiGG, VMH, KEGG or MetaCyc, so a group may be only a fragment of its pathway.

1. Alanyl aminopeptidase (cys-gly), EC 3.4.13.18
   Cys-Gly + H2O → L-Cysteine + Glycine  (cytosol)
   Genes: WP_045095724.1 or WP_045096355.1 or WP_045097084.1 or WP_045097577.1 or WP_052673861.1

2. Cysteine Desulfhydrase, EC 4.4.1.8
   L-Cysteine + H2O → Hydrogen sulfide + Ammonium + Pyruvate  (cytosol)
   Genes: WP_045094837.1

3. Cysteine desulfurase
   L-Cysteine → L-Alanine + Sulfur  (cytosol)
   Genes: WP_045095724.1

4. Sulfate adenyltransferase, EC 2.7.7.4
   ATP + GTP + H2O + Sulfate → Adenosine 5'-phosphosulfate + GDP + Phosphate + Diphosphate  (cytosol)
   Genes: WP_045096555.1

5. Adenylyl-sulfate kinase, EC 2.7.1.25
   Adenosine 5'-phosphosulfate + ATP → ADP + H+ + 3'-Phosphoadenylyl sulfate  (cytosol)

6. Phosphoadenylyl-sulfate reductase (thioredoxin), EC 1.8.4.8
   3'-Phosphoadenylyl sulfate + Reduced thioredoxin → 2 H+ + Adenosine 3',5'-bisphosphate + Sulfite + Oxidized thioredoxin  (cytosol)
   Genes: WP_045095393.1 or WP_045097232.1

7. 3',5'-bisphosphate nucleotidase, EC 3.1.3.7
   H2O + Adenosine 3',5'-bisphosphate → AMP + Phosphate  (cytosol)

8. Phosphoadenylyl-sulfate reductase (glutaredoxin), EC 1.8.4.8
   Glutaredoxin (reduced) + 3'-Phosphoadenylyl sulfate → Glutaredoxin (oxidized) + 2 H+ + Adenosine 3',5'-bisphosphate + Sulfite  (cytosol)
   Genes: WP_045096139.1 or WP_045097258.1

9. Serine O-acetyltransferase, EC 2.3.1.30
   Acetyl-CoA + L-Serine ⇌ O-Acetyl-L-serine + CoA  (cytosol)
   Genes: WP_045096961.1

10. O-acetyl-L-serine sulfhydrylase, EC 2.5.1.47
   O-Acetyl-L-serine + Thiosulfate → Acetate + S-Sulfo-L-cysteine  (cytosol)
   Genes: WP_045095175.1

Subsystem: Cysteine Metabolism